# Cell division > peroxisome de novo formation

Organism: Lotus japonicus
Source: MapMan bin assignment (MapMan store resource 543)

Cell division > peroxisome de novo formation > chaperone component PEX19 (1):
- lotjagi4g1v0203100

Cell division > peroxisome de novo formation > membrane anchor component PEX3 (1):
- lotjagi4g1v0462100

Cell division > peroxisome de novo formation > PEX3-recruiting component PEX16 (1):
- lotjagi3g1v0375000

Identifier: 13.7
Parent bin: Cell division
Child terms with annotated genes: Cell division > peroxisome de novo formation > chaperone component PEX19 (1); Cell division > peroxisome de novo formation > membrane anchor component PEX3 (1); Cell division > peroxisome de novo formation > PEX3-recruiting component PEX16 (1)
